Protein translocation > endoplasmic reticulum > co-translational insertion system > SRP (signal recognition particle) complex > component SRP19
Physcomitrium patens, MapMan bin assignment (PLAZA 5.0)

Identifier: 23.3.1.1.1
Parent bin: Protein translocation > endoplasmic reticulum > co-translational insertion system > SRP (signal recognition particle) complex

Genes assigned to this bin (1):
- LOC112279314 (signal recognition particle 19 kDa protein)
